Path2Models BMID000000141450: Insect hormone biosynthesis
Organism: Alteromonas sp. (strain SN2)
1 reaction.
The model assigns no subsystems; reactions are grouped by the KEGG pathway of their KEGG reaction, so a group may be only a fragment of its pathway. Arrows are two-way because the pipeline did not curate directions.

1. 2-trans,6-trans-farnesol:NADP+ 1-oxidoreductase (MNXR7098_i), EC 1.1.1.216
   H(+) + (2E,6E)-farnesal + NADPH ⇌ (2E,6E)-farnesol + NADP(+)  (intracellular)